Pathway: Axon guidance - Equus asinus (ass)
KEGG pathway eai04360
Organism: Equus asinus (ass) (Eukaryotes > Animals > Mammals > Perissodactyla)
Derived from the reference map by orthology, which does not show that the pathway is active here.
Class: Organismal Systems > Development and regeneration

Axon guidance represents a key stage in the formation of neuronal network. Axons are guided by a variety of guidance factors, such as netrins, ephrins, Slits, and semaphorins. These guidance cues are read by growth cone receptors, and signal transduction pathways downstream of these receptors converge onto the Rho GTPases to elicit changes in cytoskeletal organization that determine which way the growth cone will turn.

Interactions and regulation (reference wiring, genes placed by orthology)
  NTNG1 binds LRRC4C.
  NTN1 activates DCC and the complex of DCC + UNC5A group (UNC5A, UNC5C, UNC5D, UNC5B).
  DCC activates PLCG1/PLCG2.
  DCC activates PTK2 by phosphorylation.
  DCC binds NCK1.
  NCK1 binds PAK1 group (PAK1, PAK2, PAK3, PAK4, PAK5, PAK6).
  PTK2 activates FYN and SRC.
  SRC activates RAC1/RAC2/RAC3 and CDC42.
  CDC42 activates PAK1 group and ABLIM2/ABLIM1/ABLIM3.
  RAC1/RAC2/RAC3 activates PAK1 group and ABLIM2/ABLIM1/ABLIM3.
  FYN activates RAC1/RAC2/RAC3 and CDC42.
  FYN inhibits RHOA.
  RHOA activates ROCK1/ROCK2.
  PLCG1/PLCG2 indirectly activates Calcium cation.
  Calcium cation activates PPP3CC group (PPP3CC, PPP3CA, PPP3CB, PPP3R1, PPP3R2).
  PPP3CC group activates NFATC2/NFATC3/NFATC4 by dephosphorylation.
  NTNG2 binds LRRC4.
  RGMA activates NEO1.
  RGMA inhibits LRIG2.
  NEO1 activates PTK2.
  NEO1 binds ARHGEF12.
  PTK2 indirectly activates RHOA.
  ROCK1/ROCK2 activates MYL5 group (MYL5, MYL9, 106836515 [MYL9], 106837055 [MYL12], LOC106822903, LOC106822905) by phosphorylation.
  LRIG2 binds NEO1.
  PTK2 activates DCC and UNC5A group by phosphorylation.
  UNC5A group binds PTPN11/106845198 [PTPN11].
  SRC activates DCC and UNC5A group by phosphorylation.
  EFNA2 group (EFNA2, EFNA5, EFNA1, EFNA3, EFNA4) activates RASA1, FYN and EPHA1 group (EPHA1, EPHA2, EPHA3, EPHA4, EPHA5, EPHA6, EPHA7, EPHA8).
  EPHA1 group activates ABL1, RASA1 and NGEF.
  NGEF activates RHOA.
  NGEF inhibits RAC1/RAC2/RAC3 and CDC42.
  RASA1 inhibits HRAS group (HRAS, KRAS, NRAS, 106829397 [KRAS]).
  HRAS group indirectly activates MAPK3/MAPK1.
  ABL1 activates ENAH.
  EFNB2/EFNB1/EFNB3 activates NCK2 and EPHB1 group (EPHB1, EPHB2, EPHB3, EPHB4, EPHB6).
  EFNB2/EFNB1/EFNB3 binds RGS3.
  RGS3 inhibits GNAI2/GNAI3/GNAI1.
  NCK2 activates PTK2.
  EPHB1 group activates ABL1, RASA1 and NGEF.
  CXCL12 activates CXCR4.
  CXCR4 activates GNAI2/GNAI3/GNAI1.
  SLIT1 activates ROBO2 and ROBO1.
  ROBO1 activates SRGAP1/SRGAP3/SRGAP2 and the complex of NCK2 + PAK1 group.
  The complex of NCK2 + PAK1 group activates RAC1/RAC2/RAC3.
  SRGAP1/SRGAP3/SRGAP2 inhibits CDC42.
  ROBO2 activates SRGAP1/SRGAP3/SRGAP2 and the complex of NCK2 + PAK1 group.
  SLIT2 activates ROBO2 and ROBO1.
  ROBO3 inhibits ROBO1.
  ABL1 activates ENAH, ROBO2 and ROBO1 by phosphorylation.
  PAK1 group binds NCK2.
  SEMA3D group (SEMA3D, SEMA3F, SEMA3B, SEMA3G, SEMA3C, SEMA3E, SEMA3A) activates NRP1.
  L1CAM activates NRP1.
  FES activates PLXNA2 group (PLXNA2, PLXNA1, PLXNA3, PLXNA4) and the complex of DPYSL2 + DPYSL5 by phosphorylation.
  PLXNA2 group activates RAC1/RAC2/RAC3.
  PLXNA2 group binds RND1 and NRP1.
  PAK1 group activates LIMK1/LIMK2 by phosphorylation.
  LIMK1/LIMK2 inhibits CFL2/CFL1 by phosphorylation.
  RND1 inhibits RHOA.
  FYN activates PLXNA2 group and CDK5 by phosphorylation.
  CDK5 activates DPYSL2 by phosphorylation.
  RHOD inhibits RND1.
  RHOD binds PLXNA2 group.
  DPYSL5 binds DPYSL2.
  GSK3B activates DPYSL2 by phosphorylation.
  SEMA4D group (SEMA4D, SEMA4B, SEMA4G, SEMA4A, SEMA4F, SEMA4C) activates PLXNB3/PLXNB1/PLXNB2.
  PLXNB3/PLXNB1/PLXNB2 inhibits RAC1/RAC2/RAC3 and RRAS.
  PLXNB3/PLXNB1/PLXNB2 binds MET, RND1 and ARHGEF12.
  RRAS activates RHOA.
  RHOA indirectly activates RAF1/106830991 [RAF1].
  ARHGEF12 activates RHOA.
  RND1 activates RHOA.
  SEMA7A activates PLXNC1 and ITGB1.
  ITGB1 indirectly activates PTK2.
  PTK2 indirectly activates MAPK3/MAPK1.
  SHH activates PTCH1 and BOC.
  PTCH1 activates SMO.
  SMO activates PRKCA.
  SMO indirectly activates Calcium cation.
  Calcium cation activates PRKCA.
  PRKCA activates ILK by phosphorylation.
  BOC activates SMO.
  SMO indirectly activates FYN/SRC by phosphorylation.
  WNT5A/WNT5B activates FZD3 and RYK.
  RYK indirectly activates Calcium cation.
  Calcium cation activates CAMK2D group (CAMK2D, CAMK2G, CAMK2B, CAMK2A).
  FZD3 indirectly activates Calcium cation.
  WNT4 activates FZD3.
  FZD3 indirectly activates PIK3CB group (PIK3CB, PIK3CA, PIK3CD, PIK3R1, PIK3R3, PIK3R2).
  PIK3CB group indirectly activates PDPK1.
  PDPK1 indirectly activates the complex of PRKCZ + PARD6B/PARD6G/PARD6A + PARD3.
  The complex of PRKCZ + PARD6B/PARD6G/PARD6A + PARD3 inhibits GSK3B by phosphorylation.
  The complex of BMP7 + GDF7 activates the complex of BMPR1B + BMPR2.
  The complex of BMPR1B + BMPR2 activates LIMK1.
  LIMK1 inhibits CFL2/CFL1 by phosphorylation.
  TRPC1 group (TRPC1, TRPC3, TRPC4, TRPC5, TRPC6) activates BMPR2.
  PPP3CC group activates SSH1/SSH2/SSH3.
  SSH1/SSH2/SSH3 activates CFL2/CFL1 by dephosphorylation.
  PARD3 binds the complex of PRKCZ + PARD6B/PARD6G/PARD6A.

Genes
  NTNG1 (106827405): netrin-G1 isoform X2 [K07522]
  NTNG2 (106845297): LOW QUALITY PROTEIN: netrin-G2 [K16359]
  LRRC4C (106843961): leucine-rich repeat-containing protein 4C [K07523]
  LRRC4 (106839521): leucine-rich repeat-containing protein 4 [K16351]
  NTN1 (106845752): netrin-1 [K06843]
  NTN3 (106836279): netrin-3 [K06844]
  NTN4 (106837257): LOW QUALITY PROTEIN: netrin-4 [K06845]
  DCC (106834507): netrin receptor DCC [K06765]
  PLCG1 (106834358): 1-phosphatidylinositol 4,5-bisphosphate phosphodiesterase gamma-1 isoform X1 [K01116; EC 3.1.4.11]
  PLCG2 (106832855): 1-phosphatidylinositol 4,5-bisphosphate phosphodiesterase gamma-2 [K05859; EC 3.1.4.11]
  TRPC1 (106838128): short transient receptor potential channel 1 isoform X2 [K04964]
  TRPC3 (106834075): short transient receptor potential channel 3 isoform X1 [K04966]
  TRPC4 (106844934): short transient receptor potential channel 4 [K04967]
  TRPC5 (106845123): short transient receptor potential channel 5 [K04968]
  TRPC6 (106844984): short transient receptor potential channel 6 [K04969]
  PPP3CC (106847712): serine/threonine-protein phosphatase 2B catalytic subunit gamma isoform isoform X4 [K04348; EC 3.1.3.16]
  PPP3CA (106834431): LOW QUALITY PROTEIN: serine/threonine-protein phosphatase 2B catalytic subunit alpha isoform [K04348; EC 3.1.3.16]
  PPP3CB (106842388): serine/threonine-protein phosphatase 2B catalytic subunit beta isoform isoform X3 [K04348; EC 3.1.3.16]
  PPP3R1 (106828340): calcineurin subunit B type 1 isoform X1 [K06268]
  PPP3R2 (106831788): calcineurin subunit B type 2 [K06268]
  NFATC2 (106825560): nuclear factor of activated T-cells, cytoplasmic 2 isoform X1 [K17332]
  NFATC3 (106822461): LOW QUALITY PROTEIN: nuclear factor of activated T-cells, cytoplasmic 3 [K17333]
  NFATC4 (106848610): nuclear factor of activated T-cells, cytoplasmic 4 isoform X1 [K17334]
  PTK2 (106846305): focal adhesion kinase 1 isoform X1 [K05725; EC 2.7.10.2]
  FYN (106847048): tyrosine-protein kinase Fyn isoform X1 [K05703; EC 2.7.10.2]
  SRC (106835088): proto-oncogene tyrosine-protein kinase Src [K05704; EC 2.7.10.2]
  RAC1 (106840518): ras-related C3 botulinum toxin substrate 1 isoform X1 [K04392]
  RAC2 (106837585): ras-related C3 botulinum toxin substrate 2 isoform X1 [K07860]
  RAC3 (106846070): ras-related C3 botulinum toxin substrate 3 isoform X1 [K07861]
  CDC42 (106840004): cell division control protein 42 homolog isoform X1 [K04393]
  ABLIM2 (106840067): LOW QUALITY PROTEIN: actin-binding LIM protein 2 [K07520]
  ABLIM1 (106845042): actin-binding LIM protein 1 isoform X1 [K07520]
  ABLIM3 (106838478): actin-binding LIM protein 3 isoform X3 [K07520]
  NCK1 (106838086): cytoplasmic protein NCK1 [K07365]
  PAK1 (106842897): serine/threonine-protein kinase PAK 1 isoform X1 [K04409; EC 2.7.11.1]
  PAK2 (106848316): serine/threonine-protein kinase PAK 2 [K04410; EC 2.7.11.1]
  PAK3 (106839173): serine/threonine-protein kinase PAK 3 isoform X2 [K05733; EC 2.7.11.1]
  PAK4 (106836087): serine/threonine-protein kinase PAK 4 [K05734; EC 2.7.11.1]
  PAK5 (106823207): serine/threonine-protein kinase PAK 5 isoform X1 [K05736; EC 2.7.11.1]
  PAK6 (106835170): serine/threonine-protein kinase PAK 6 [K05735; EC 2.7.11.1]
  RHOA (106830690): transforming protein RhoA [K04513]
  ROCK1 (106843404): rho-associated protein kinase 1 isoform X1 [K04514; EC 2.7.11.39]
  ROCK2 (106846040): rho-associated protein kinase 2 isoform X1 [K17388; EC 2.7.11.39]
  UNC5A (106821925): netrin receptor UNC5A isoform X1 [K07521]
  UNC5C (106826732): netrin receptor UNC5C isoform X1 [K07521]
  UNC5D (106835398): netrin receptor UNC5D [K07521]
  UNC5B (106830596): netrin receptor UNC5B isoform X1 [K07521]
  106845198: tyrosine-protein phosphatase non-receptor type 11-like isoform X1 [K07293; EC 3.1.3.48]
  PTPN11 (106842252): tyrosine-protein phosphatase non-receptor type 11 isoform X1 [K07293; EC 3.1.3.48]
  RGMA (106832005): repulsive guidance molecule A [K23096]
  NEO1 (106836655): neogenin isoform X1 [K06766]
  MYL5 (106825418): LOW QUALITY PROTEIN: myosin light chain 5 [K12753]
  MYL9 (106835045): myosin regulatory light polypeptide 9 [K12755]
  106836515: myosin regulatory light chain 2, smooth muscle major isoform-like [K12755]
  106837055: myosin regulatory light chain 12B-like [K12757]
  LOC106822903 (106822903): myosin regulatory light polypeptide 9 isoform X1 [K12757]
  LOC106822905 (106822905): myosin regulatory light chain 12B [K12757]
  ARHGEF12 (106842382): rho guanine nucleotide exchange factor 12 isoform X1 [K07532]
  LRIG2 (106828581): leucine-rich repeats and immunoglobulin-like domains protein 2 isoform X1 [K24609]
  EFNA2 (106834223): ephrin-A2 [K05462]
  EFNA5 (106838745): ephrin-A5 isoform X1 [K05462]
  EFNA1 (106828504): ephrin-A1 [K05462]
  EFNA3 (106828508): ephrin-A3 isoform X1 [K05462]
  EFNA4 (106828509): ephrin-A4 isoform X1 [K05462]
  EFNB2 (106831539): ephrin-B2 [K05463]
  EFNB1 (106823288): ephrin-B1 [K05463]
  EFNB3 (106844219): ephrin-B3 isoform X1 [K05463]
  EPHA1 (106841741): ephrin type-A receptor 1 isoform X1 [K05102; EC 2.7.10.1]
  EPHA2 (106827993): ephrin type-A receptor 2 [K05103; EC 2.7.10.1]
  EPHA3 (106837731): ephrin type-A receptor 3 isoform X1 [K05104; EC 2.7.10.1]
  EPHA4 (106832479): ephrin type-A receptor 4 isoform X1 [K05105; EC 2.7.10.1]
  EPHA5 (106845185): ephrin type-A receptor 5 isoform X1 [K05106; EC 2.7.10.1]
  EPHA6 (106845724): ephrin type-A receptor 6 [K05107; EC 2.7.10.1]
  EPHA7 (106837381): ephrin type-A receptor 7 isoform X1 [K05108; EC 2.7.10.1]
  EPHA8 (106840046): ephrin type-A receptor 8 isoform X1 [K05109; EC 2.7.10.1]
  EPHB1 (106823206): LOW QUALITY PROTEIN: ephrin type-B receptor 1 [K05110; EC 2.7.10.1]
  EPHB2 (106839996): ephrin type-B receptor 2 isoform X1 [K05111; EC 2.7.10.1]
  EPHB3 (106834506): ephrin type-B receptor 3 isoform X1 [K05112; EC 2.7.10.1]
  EPHB4 (106839308): ephrin type-B receptor 4 [K05113; EC 2.7.10.1]
  EPHB6 (106833892): ephrin type-B receptor 6 isoform X1 [K05114; EC 2.7.10.1]
  ABL1 (106845390): tyrosine-protein kinase ABL1 isoform X3 [K06619; EC 2.7.10.2]
  ENAH (106844554): protein enabled homolog isoform X11 [K05746]
  RASA1 (106841206): ras GTPase-activating protein 1 [K04352]
  NGEF (106844755): ephexin-1 isoform X1 [K07525]
  HRAS (106824973): GTPase HRas isoform X1 [K02833]
  KRAS (106825548): GTPase KRas isoform X2 [K07827]
  106829397: GTPase KRas [K07827]
  NRAS (106835678): GTPase NRas [K07828]
  MAPK3 (106845632): mitogen-activated protein kinase 3 [K04371; EC 2.7.11.24]
  MAPK1 (106848262): mitogen-activated protein kinase 1 [K04371; EC 2.7.11.24]
  NCK2 (106832694): cytoplasmic protein NCK2 [K19862]
  RGS3 (106822715): regulator of G-protein signaling 3 [K07524]
  CXCL12 (106842910): stromal cell-derived factor 1 isoform X1 [K10031]
  CXCR4 (106836546): C-X-C chemokine receptor type 4 isoform X1 [K04189]
  GNAI2 (106830727): guanine nucleotide-binding protein G(i) subunit alpha-2 isoform X2 [K04630]
  GNAI3 (106827362): guanine nucleotide-binding protein G(i) subunit alpha-3 [K04630]
  GNAI1 (106833450): guanine nucleotide-binding protein G(i) subunit alpha-1 isoform X1 [K04630]
  SLIT1 (106848531): slit homolog 1 protein isoform X2 [K06838]
  SLIT2 (106829627): slit homolog 2 protein isoform X1 [K06839]
  SLIT3 (106837372): slit homolog 3 protein [K06850]
  ROBO1 (106848021): roundabout homolog 1 isoform X1 [K06753]
  ROBO2 (106848025): roundabout homolog 2 isoform X4 [K06754]
  ROBO3 (106835949): roundabout homolog 3 isoform X1 [K06755]
  SRGAP1 (106824390): SLIT-ROBO Rho GTPase-activating protein 1 isoform X1 [K07526]
  SRGAP3 (106841768): SLIT-ROBO Rho GTPase-activating protein 3 isoform X7 [K07526]
  SRGAP2 (106823407): SLIT-ROBO Rho GTPase-activating protein 2 isoform X4 [K07526]
  SEMA3D (106838946): semaphorin-3D isoform X1 [K06840]
  SEMA3F (106830720): semaphorin-3F isoform X1 [K06840]
  SEMA3B (106830724): semaphorin-3B [K06840]
  SEMA3G (106848695): semaphorin-3G isoform X1 [K06840]
  SEMA3C (106833452): semaphorin-3C [K06840]
  SEMA3E (106832427): semaphorin-3E [K06840]
  SEMA3A (106832428): semaphorin-3A [K06840]
  PLXNA2 (106842719): plexin-A2 isoform X2 [K06820]
  PLXNA1 (106834466): plexin-A1 isoform X2 [K06820]
  PLXNA3 (106826646): plexin-A3 [K06820]
  PLXNA4 (106830920): plexin-A4 isoform X1 [K06820]
  NRP1 (106836621): neuropilin-1 isoform X1 [K06724]
  L1CAM (106825621): neural cell adhesion molecule L1 isoform X1 [K06550]
  LIMK1 (106837110): LIM domain kinase 1 isoform X2 [K05743; EC 2.7.11.1]
  LIMK2 (106826900): LIM domain kinase 2 isoform X1 [K05744; EC 2.7.11.1]
  CFL2 (106827105): cofilin-2 isoform X2 [K05765]
  CFL1 (106833560): cofilin-1 [K05765]
  RHOD (106833509): rho-related GTP-binding protein RhoD [K07530]
  RND1 (106836821): rho-related GTP-binding protein Rho6 [K07531]
  FES (106832049): tyrosine-protein kinase Fes/Fps [K07527; EC 2.7.10.2]
  DPYSL5 (106837019): dihydropyrimidinase-related protein 5 isoform X2 [K07529]
  DPYSL2 (106834009): dihydropyrimidinase-related protein 2 isoform X1 [K07528]
  CDK5 (106823329): cyclin-dependent-like kinase 5 [K02090; EC 2.7.11.22]
  GSK3B (106829188): glycogen synthase kinase-3 beta isoform X1 [K03083; EC 2.7.11.26]
  SEMA4D (106841634): LOW QUALITY PROTEIN: semaphorin-4D [K06521]
  SEMA4B (106832037): semaphorin-4B [K06521]
  SEMA4G (106828844): semaphorin-4G isoform X1 [K06521]
  SEMA4A (106828473): semaphorin-4A isoform X1 [K06521]
  SEMA4F (106835135): semaphorin-4F isoform X1 [K06521]
  SEMA4C (106842539): semaphorin-4C [K06521]
  SEMA5A (106822975): semaphorin-5A [K06841]
  SEMA5B (106823698): semaphorin-5B isoform X1 [K06841]
  SEMA6D (106838726): semaphorin-6D isoform X1 [K06842]
  SEMA6A (106831466): semaphorin-6A [K06842]
  SEMA6C (106846519): LOW QUALITY PROTEIN: semaphorin-6C [K06842]
  SEMA6B (106832332): LOW QUALITY PROTEIN: semaphorin-6B [K06842]
  PLXNB3 (106825612): plexin-B3 isoform X1 [K06821]
  PLXNB1 (106821768): plexin-B1 [K06821]
  PLXNB2 (106846007): plexin-B2 [K06821]
  MET (106829287): hepatocyte growth factor receptor [K05099; EC 2.7.10.1]
  RAF1 (106829345): RAF proto-oncogene serine/threonine-protein kinase isoform X1 [K04366; EC 2.7.11.1]
  106830991: LOW QUALITY PROTEIN: RAF proto-oncogene serine/threonine-protein kinase-like [K04366; EC 2.7.11.1]
  RRAS (106824177): ras-related protein R-Ras [K07829]
  SEMA7A (106842693): semaphorin-7A [K06529]
  PLXNC1 (106831173): plexin-C1 isoform X1 [K06572]
  ITGB1 (106836617): integrin beta-1 isoform X1 [K05719]
  SHH (106823318): LOW QUALITY PROTEIN: sonic hedgehog protein [K11988]
  PTCH1 (106841108): protein patched homolog 1 isoform X1 [K06225]
  SMO (106839539): smoothened homolog [K06226]
  PRKCA (106835567): protein kinase C alpha type isoform X1 [K02677; EC 2.7.11.13]
  ILK (106838181): integrin-linked protein kinase isoform X1 [K06272; EC 2.7.11.1]
  BOC (106829505): brother of CDO isoform X1 [K20020]
  WNT5A (106848670): protein Wnt-5a isoform X1 [K00444]
  WNT5B (106824632): protein Wnt-5b isoform X1 [K00444]
  FZD3 (106832528): frizzled-3 isoform X1 [K02329]
  RYK (106823166): LOW QUALITY PROTEIN: tyrosine-protein kinase RYK [K05128; EC 2.7.10.1]
  CAMK2D (106843233): calcium/calmodulin-dependent protein kinase type II subunit delta isoform X1 [K04515; EC 2.7.11.17]
  CAMK2G (106843543): calcium/calmodulin-dependent protein kinase type II subunit gamma isoform X1 [K04515; EC 2.7.11.17]
  CAMK2B (106822866): calcium/calmodulin-dependent protein kinase type II subunit beta isoform X1 [K04515; EC 2.7.11.17]
  CAMK2A (106838495): calcium/calmodulin-dependent protein kinase type II subunit alpha isoform X1 [K04515; EC 2.7.11.17]
  WNT4 (106840003): protein Wnt-4 isoform X1 [K00408]
  PIK3CB (106838100): phosphatidylinositol 4,5-bisphosphate 3-kinase catalytic subunit beta isoform [K00922; EC 2.7.1.153]
  PIK3CA (106829313): phosphatidylinositol 4,5-bisphosphate 3-kinase catalytic subunit alpha isoform isoform X1 [K00922; EC 2.7.1.153]
  PIK3CD (106836695): phosphatidylinositol 4,5-bisphosphate 3-kinase catalytic subunit delta isoform isoform X1 [K00922; EC 2.7.1.153]
  PIK3R1 (106840141): phosphatidylinositol 3-kinase regulatory subunit alpha isoform X2 [K02649]
  PIK3R3 (106822593): phosphoinositide-3-kinase regulatory subunit alpha/beta/delta [K02649]
  PIK3R2 (106824993): LOW QUALITY PROTEIN: phosphatidylinositol 3-kinase regulatory subunit beta [K02649]
  PDPK1 (106826000): 3-phosphoinositide-dependent protein kinase 1 isoform X6 [K06276; EC 2.7.11.1]
  PARD3 (106836623): partitioning defective 3 homolog isoform X1 [K04237]
  PRKCZ (106845213): protein kinase C zeta type isoform X1 [K18952; EC 2.7.11.13]
  PARD6B (106824882): partitioning defective 6 homolog beta [K06093]
  PARD6G (106825440): partitioning defective 6 homolog gamma [K06093]
  PARD6A (106822510): partitioning defective 6 homolog alpha isoform X1 [K06093]
  SSH1 (106848072): protein phosphatase Slingshot homolog 1 isoform X2 [K05766; EC 3.1.3.16, 3.1.3.48]
  SSH2 (106821997): protein phosphatase Slingshot homolog 2 isoform X4 [K05766; EC 3.1.3.16, 3.1.3.48]
  SSH3 (106833504): protein phosphatase Slingshot homolog 3 isoform X1 [K05766; EC 3.1.3.16, 3.1.3.48]
  BMP7 (106825284): bone morphogenetic protein 7 [K16621]
  GDF7 (106835636): growth/differentiation factor 7 [K20013]
  BMPR2 (106824062): bone morphogenetic protein receptor type-2 [K04671; EC 2.7.11.30]
  BMPR1B (106826733): bone morphogenetic protein receptor type-1B isoform X1 [K13578; EC 2.7.11.30]

Compounds on the reference map, across all species
Calcium cation

Related pathways
  MAPK signaling pathway; Cytokine-cytokine receptor interaction; Wnt signaling pathway; Regulation of actin cytoskeleton
